EMBL GEMs Bacillus shackletonii LMG 18435: Glycine and Serine Metabolism
Organism: Bacillus shackletonii LMG 18435
12 reactions and 15 genes.
The model file names no subsystems; reactions are grouped by the subsystem or pathway that their identifiers have in BiGG, VMH, KEGG or MetaCyc, so a group may be only a fragment of its pathway.

1. Alanine glyoxylate aminotransferase  irreversible (AGTi), EC 2.6.1.44
   L-Alanine + Glyoxylate <-> Glycine + Pyruvate  (cytosol)
   Genes: WP_083489364.1

2. Glycine hydroxymethyltransferase, reversible (GHMT2r), EC 2.1.2.1
   L-Serine + 5,6,7,8-Tetrahydrofolate <-> Glycine + H2O + 5,10-Methylenetetrahydrofolate  (cytosol)
   Genes: WP_055741410.1

3. Glycine C-acetyltransferase (GLYAT), EC 2.3.1.37
   Acetyl-CoA + Glycine <-> L-2-Amino-3-oxobutanoate + Coenzyme A  (cytosol)
   Genes: WP_055741480.1

4. D-serine dehydrogenase (DSERDHr)
   Nicotinamide adenine dinucleotide phosphate + D-Serine <-> 2-Aminomalonate semialdehyde + H+ + Nicotinamide adenine dinucleotide phosphate - reduced  (cytosol)
   Genes: WP_055738472.1

5. L-serine dehydrogenase (LSERDHr), EC 1.1.1.276
   Nicotinamide adenine dinucleotide phosphate + L-Serine <-> 2-Aminomalonate semialdehyde + H+ + Nicotinamide adenine dinucleotide phosphate - reduced  (cytosol)
   Genes: WP_055738472.1 or WP_055739352.1

6. Glycerate kinase (GLYCK2), EC 2.7.1.31
   ATP + (R)-Glycerate -> D-Glycerate 2-phosphate + ADP + H+  (cytosol)
   Genes: WP_055741804.1

7. Phosphoglycerate dehydrogenase (PGCD), EC 1.1.1.95
   3-Phospho-D-glycerate + Nicotinamide adenine dinucleotide -> 3-Phosphohydroxypyruvate + H+ + Nicotinamide adenine dinucleotide - reduced  (cytosol)
   Genes: WP_055741952.1 or WP_055742380.1

8. Phosphoserine transaminase (PSERT), EC 2.6.1.52
   3-Phosphohydroxypyruvate + L-Glutamate -> 2-Oxoglutarate + O-Phospho-L-serine  (cytosol)
   Genes: WP_055741581.1

9. Phosphoserine phosphatase (L-serine) (PSP_L), EC 3.1.3.3
   H2O + O-Phospho-L-serine -> Phosphate + L-Serine  (cytosol)
   Genes: WP_055741337.1

10. L-serine deaminase (SERD_L), EC 4.3.1.19
   L-Serine -> Ammonium + Pyruvate  (cytosol)
   Genes: WP_055742494.1 or (WP_055740451.1 and WP_055740452.1)

11. D-serine deaminase (SERD_D), EC 4.3.1.18
   D-Serine -> Ammonium + Pyruvate  (cytosol)
   Genes: WP_055742370.1

12. L-threonine dehydrogenase (THRD), EC 1.1.1.103
   Nicotinamide adenine dinucleotide + L-Threonine -> L-2-Amino-3-oxobutanoate + H+ + Nicotinamide adenine dinucleotide - reduced  (cytosol)
   Genes: WP_055738503.1

Genes: WP_083489364.1, WP_055738472.1, WP_055741410.1, WP_055741480.1, WP_055741804.1, WP_055739352.1, WP_055741952.1, WP_055742380.1, WP_055741581.1, WP_055741337.1, WP_055742370.1, WP_055742494.1, WP_055740451.1, WP_055740452.1, WP_055738503.1